One subsystem of EMBL GEMs Desulfovibrio alcoholivorans DSM 5433, a genome-scale metabolic model of Desulfovibrio alcoholivorans DSM 5433: 93 reactions and 50 genes.
The model file names no subsystems; reactions are grouped by the subsystem or pathway that their identifiers have in BiGG, VMH, KEGG or MetaCyc, so a group may be only a fragment of its pathway.

1. 3OXOADPt LPAREN pp RPAREN
   H+ [periplasm] + 3-Oxoadipate [periplasm] <=> H+ [cytosol] + 3-Oxoadipate [cytosol]

2. 4 hydroxyphenylacetate transport in via proton symport periplasm
   H+ [periplasm] + 4-Hydroxyphenylacetate [periplasm] => H+ [cytosol] + 4-Hydroxyphenylacetate [cytosol]
   Genes: WP_084158930.1

3. Acetate reversible transport via proton symport (periplasm)
   Acetate [periplasm] + H+ [periplasm] <=> Acetate [cytosol] + H+ [cytosol]
   Genes: WP_029457694.1

4. Na+/Acetate symport (periplasm)
   Acetate [periplasm] + Sodium [periplasm] <=> Acetate [cytosol] + Sodium [cytosol]
   Genes: WP_029459894.1

5. D-alanyl-D-alanine (DalaDala) transport via ABC system (periplasm)
   ATP [cytosol] + H2O [cytosol] + D-Alanyl-D-alanine [periplasm] => ADP [cytosol] + D-Alanyl-D-alanine [cytosol] + H+ [cytosol] + Phosphate [cytosol]
   Genes: WP_029457111.1 and WP_029460734.1 and WP_029460735.1 and WP_029460926.1 and WP_052360003.1

6. L-arginine transport via ABC system (periplasm), EC 3.6.3.21
   ATP [cytosol] + H2O [cytosol] + L-Arginine [periplasm] => ADP [cytosol] + L-Arginine [cytosol] + H+ [cytosol] + Phosphate [cytosol]
   Genes: WP_029458543.1 and WP_029460086.1

7. Arsenite efflux via ATP hydrolysis (periplasm), EC 3.6.3.16
   Arsenite [cytosol] + ATP [cytosol] + H2O [cytosol] => ADP [cytosol] + H+ [cytosol] + Phosphate [cytosol] + Arsenite [periplasm]
   Genes: WP_029456734.1

8. Arsenate reversible transport via symport (periplasm)
   H+ [periplasm] + Arsenate [periplasm] <=> Arsenate [cytosol] + H+ [cytosol]
   Genes: WP_029460813.1

9. Aspartate transport via proton symport (2 H) (periplasm)
   L-Aspartate [periplasm] + 2 H+ [periplasm] => L-Aspartate [cytosol] + 2 H+ [cytosol]
   Genes: WP_029457694.1

10. Benzyl alcohol transport in via proton symport (periplasm)
   H+ [periplasm] + Benzyl alcohol [periplasm] => H+ [cytosol] + Benzyl alcohol [cytosol]

11. Benzoate transport in via proton symport (periplasm)
   H+ [periplasm] + Benzoate [periplasm] => H+ [cytosol] + Benzoate [cytosol]
   Genes: WP_029457694.1 or WP_052360279.1

12. Calcium transport via ABC system (periplasm), EC 3.6.3.8
   ATP [cytosol] + H2O [cytosol] + Calcium [periplasm] => ADP [cytosol] + Calcium [cytosol] + H+ [cytosol] + Phosphate [cytosol]
   Genes: WP_029458528.1 or WP_084158663.1

13. L-Cysteinylglycine (Cys-Gly) transport via ABC system (periplasm)
   ATP [cytosol] + H2O [cytosol] + Cys-Gly [periplasm] => ADP [cytosol] + Cys-Gly [cytosol] + H+ [cytosol] + Phosphate [cytosol]
   Genes: WP_029457111.1 and WP_029460734.1 and WP_029460735.1 and WP_029460926.1 and WP_052360003.1

14. CO2 transporter via diffusion (periplasm)
   CO2 [periplasm] <=> CO2 [cytosol]
   Genes: none (spontaneous)

15. D-alanine transport in via proton symport (periplasm)
   D-Alanine [periplasm] + H+ [periplasm] => D-Alanine [cytosol] + H+ [cytosol]

16. D-arabinose transport via proton antiport (periplasm)
   H+ [periplasm] + D Arabinose [cytosol] => H+ [cytosol] + D Arabinose [periplasm]
   Genes: WP_052359979.1

17. D-lactate transport via proton symport (periplasm)
   H+ [periplasm] + D-Lactate [periplasm] <=> H+ [cytosol] + D-Lactate [cytosol]
   Genes: WP_029459010.1

18. Ethanol reversible transport via diffusion (periplasm)
   Ethanol [periplasm] <=> Ethanol [cytosol]
   Genes: none (spontaneous)

19. Fatty-acid--CoA ligase (isovalerate transport via vectoral Co-A coupling)
   ATP [cytosol] + CoA [cytosol] + H+ [periplasm] + 3-Methylbutanoic acid [periplasm] => AMP [cytosol] + H+ [cytosol] + Diphosphate [cytosol] + Isovaleryl-CoA [cytosol]

20. Fumarate transport via proton symport (2 H) (periplasm)
   Fumarate [periplasm] + 2 H+ [periplasm] => Fumarate [cytosol] + 2 H+ [cytosol]
   Genes: WP_029457694.1

21. 4-aminobutyrate/glutamate antiport (periplasm)
   4-Aminobutanoate [cytosol] + L-Glutamate [periplasm] <=> L-Glutamate [cytosol] + 4-Aminobutanoate [periplasm]
   Genes: WP_029457214.1

22. L-glutamate transport via proton symport, reversible (periplasm)
   L-Glutamate [periplasm] + H+ [periplasm] <=> L-Glutamate [cytosol] + H+ [cytosol]

23. Sn-Glycerol 3-phosphate transport via ABC system (periplasm), EC 3.6.3.20
   ATP [cytosol] + H2O [cytosol] + Glycerol 3-phosphate [periplasm] => ADP [cytosol] + Glycerol 3-phosphate [cytosol] + H+ [cytosol] + Phosphate [cytosol]

24. Glycolate transport via proton symport, reversible (periplasm)
   Glycolate [periplasm] + H+ [periplasm] <=> Glycolate [cytosol] + H+ [cytosol]
   Genes: WP_029459010.1

25. Glycolate transport via sodium symport (periplasm)
   Glycolate [periplasm] + Sodium [periplasm] => Glycolate [cytosol] + Sodium [cytosol]
   Genes: WP_029459894.1

26. Glycerol transport via channel (periplasm)
   Glycerol [cytosol] <=> Glycerol [periplasm]
   Genes: none (spontaneous)

27. H2O transport via diffusion (periplasm)
   H2O [periplasm] <=> H2O [cytosol]
   Genes: none (spontaneous)

28. H2s transport (periplasm)
   Hydrogen sulfide [cytosol] => Hydrogen sulfide [periplasm]
   Genes: none (spontaneous)

29. Hydrogen transport diffusion (periplasm)
   H2 [periplasm] <=> H2 [cytosol]
   Genes: none (spontaneous)

30. L-histidine transport via ABC system (periplasm), EC 3.6.3.21
   ATP [cytosol] + H2O [cytosol] + L-Histidine [periplasm] => ADP [cytosol] + H+ [cytosol] + L-Histidine [cytosol] + Phosphate [cytosol]
   Genes: WP_029458543.1 and WP_029460086.1

31. L-isoleucine transport via ABC system (periplasm)
   ATP [cytosol] + H2O [cytosol] + L-Isoleucine [periplasm] => ADP [cytosol] + H+ [cytosol] + L-Isoleucine [cytosol] + Phosphate [cytosol]
   Genes: (WP_029456854.1 and WP_029456856.1 and WP_029458820.1 and WP_029458822.1 and WP_043785986.1) or (WP_029456855.1 and WP_029456856.1 and WP_029456857.1 and WP_029458822.1 and WP_029460071.1) or (WP_029456856.1 and WP_029458819.1 and WP_029458820.1 and WP_029458823.1 and WP_029459652.1) or (WP_029460302.1 and WP_029460304.1 and WP_029460305.1 and WP_052360258.1 and WP_084158873.1)

32. L-leucine transport via ABC system (periplasm)
   ATP [cytosol] + H2O [cytosol] + L-Leucine [periplasm] => ADP [cytosol] + H+ [cytosol] + L-Leucine [cytosol] + Phosphate [cytosol]
   Genes: (WP_029456854.1 and WP_029456856.1 and WP_029458820.1 and WP_029458822.1 and WP_043785986.1) or (WP_029456855.1 and WP_029456856.1 and WP_029456857.1 and WP_029458822.1 and WP_029460071.1) or (WP_029456856.1 and WP_029458819.1 and WP_029458820.1 and WP_029458823.1 and WP_029459652.1) or (WP_029460302.1 and WP_029460304.1 and WP_029460305.1 and WP_052360258.1 and WP_084158873.1)

33. L-lactate reversible transport via proton symport (periplasm)
   H+ [periplasm] + L-Lactate [periplasm] <=> H+ [cytosol] + L-Lactate [cytosol]
   Genes: WP_029459010.1

34. D-Malate transport via proton symport (2 H) (periplasm)
   2 H+ [periplasm] + D-Malate [periplasm] => 2 H+ [cytosol] + D-Malate [cytosol]
   Genes: WP_029457694.1

35. Malate transport via proton symport (2 H) (periplasm)
   2 H+ [periplasm] + L-Malate [periplasm] => 2 H+ [cytosol] + L-Malate [cytosol]
   Genes: WP_029457694.1

36. Methanol reversible transport via diffusion (periplasm)
   Methanol [periplasm] <=> Methanol [cytosol]
   Genes: none (spontaneous)

37. Methanesulfonate transport via ABC system (periplasm)
   ATP [cytosol] + H2O [cytosol] + Methanesulfonate [periplasm] => ADP [cytosol] + H+ [cytosol] + Methanesulfonate [cytosol] + Phosphate [cytosol]
   Genes: WP_029459385.1 and WP_029459982.1 and WP_052360145.1

38. Ammonium transport out via K+ antiport (periplasm)
   Potassium [cytosol] + Ammonium [periplasm] => Ammonium [cytosol] + Potassium [periplasm]
   Genes: WP_029457425.1

39. Oxaloacetate transport via proton symport 2 H  periplasm
   2 H+ [periplasm] + Oxaloacetate [periplasm] => 2 H+ [cytosol] + Oxaloacetate [cytosol]
   Genes: WP_029457694.1

40. Orotate transport via proton symport (2 H) (periplasm)
   2 H+ [periplasm] + Orotate [periplasm] => 2 H+ [cytosol] + Orotate [cytosol]
   Genes: WP_029457694.1

41. Phosphatidate transport via ABC system (n-C12:0, periplasm)
   ATP [cytosol] + H2O [cytosol] + 1,2-didodecanoyl-sn-glycerol 3-phosphate [cytosol] => ADP [cytosol] + H+ [cytosol] + Phosphate [cytosol] + 1,2-didodecanoyl-sn-glycerol 3-phosphate [periplasm]
   Genes: WP_029459111.1

42. Phosphatidate transport via ABC system (n-C14:0, periplasm)
   ATP [cytosol] + H2O [cytosol] + 1,2-ditetradecanoyl-sn-glycerol 3-phosphate [cytosol] => ADP [cytosol] + H+ [cytosol] + Phosphate [cytosol] + 1,2-ditetradecanoyl-sn-glycerol 3-phosphate [periplasm]
   Genes: WP_029459111.1

43. Phosphatidate transport via ABC system (n-C14:1, periplasm)
   ATP [cytosol] + H2O [cytosol] + 1,2-ditetradec-7-enoyl-sn-glycerol 3-phosphate [cytosol] => ADP [cytosol] + H+ [cytosol] + Phosphate [cytosol] + 1,2-ditetradec-7-enoyl-sn-glycerol 3-phosphate [periplasm]
   Genes: WP_029459111.1

44. Phosphatidate transport via ABC system (n-C16:0, periplasm)
   ATP [cytosol] + H2O [cytosol] + 1,2-dihexadecanoyl-sn-glycerol 3-phosphate [cytosol] => ADP [cytosol] + H+ [cytosol] + Phosphate [cytosol] + 1,2-dihexadecanoyl-sn-glycerol 3-phosphate [periplasm]
   Genes: WP_029459111.1

45. Phosphatidate transport via ABC system (n-C16:1, periplasm)
   ATP [cytosol] + H2O [cytosol] + 1,2-dihexadec-9-enoyl-sn-glycerol 3-phosphate [cytosol] => ADP [cytosol] + H+ [cytosol] + Phosphate [cytosol] + 1,2-dihexadec-9-enoyl-sn-glycerol 3-phosphate [periplasm]
   Genes: WP_029459111.1

46. Phosphatidate transport via ABC system (n-C18:0, periplasm)
   ATP [cytosol] + H2O [cytosol] + 1,2-dioctadecanoyl-sn-glycerol 3-phosphate [cytosol] => ADP [cytosol] + H+ [cytosol] + Phosphate [cytosol] + 1,2-dioctadecanoyl-sn-glycerol 3-phosphate [periplasm]
   Genes: WP_029459111.1

47. Phosphatidate transport via ABC system (n-C18:1, periplasm)
   ATP [cytosol] + H2O [cytosol] + 1,2-dioctadec-11-enoyl-sn-glycerol 3-phosphate [cytosol] => ADP [cytosol] + H+ [cytosol] + Phosphate [cytosol] + 1,2-dioctadec-11-enoyl-sn-glycerol 3-phosphate [periplasm]
   Genes: WP_029459111.1

48. Phenylacetic acid transport via sodium symport MSF
   Sodium [periplasm] + Phenylacetic acid [periplasm] <=> Sodium [cytosol] + Phenylacetic acid [cytosol]
   Genes: WP_029459894.1

49. Phosphatidylethanolamine transport via ABC system (n-C12:0, periplasm)
   ATP [cytosol] + H2O [cytosol] + Phosphatidylethanolamine (didodecanoyl, n-C12:0) [cytosol] => ADP [cytosol] + H+ [cytosol] + Phosphate [cytosol] + Phosphatidylethanolamine (didodecanoyl, n-C12:0) [periplasm]
   Genes: WP_029459111.1 or WP_052360280.1

50. Phosphatidylethanolamine transport via ABC system (n-C14:0, periplasm)
   ATP [cytosol] + H2O [cytosol] + Phosphatidylethanolamine (ditetradecanoyl, n-C14:0) [cytosol] => ADP [cytosol] + H+ [cytosol] + Phosphate [cytosol] + Phosphatidylethanolamine (ditetradecanoyl, n-C14:0) [periplasm]
   Genes: WP_029459111.1

51. Phosphatidylethanolamine transport via ABC system (n-C14:1, periplasm)
   ATP [cytosol] + H2O [cytosol] + Phosphatidylethanolamine (ditetradec-7-enoyl, n-C14:1) [cytosol] => ADP [cytosol] + H+ [cytosol] + Phosphate [cytosol] + Phosphatidylethanolamine (ditetradec-7-enoyl, n-C14:1) [periplasm]
   Genes: WP_029459111.1

52. Phosphatidylethanolamine transport via ABC system (n-C16:0, periplasm)
   ATP [cytosol] + H2O [cytosol] + Phosphatidylethanolamine (dihexadecanoyl, n-C16:0) [cytosol] => ADP [cytosol] + H+ [cytosol] + Phosphate [cytosol] + Phosphatidylethanolamine (dihexadecanoyl, n-C16:0) [periplasm]
   Genes: WP_029459111.1 or WP_052360280.1

53. Phosphatidylethanolamine transport via ABC system (n-C16:1, periplasm)
   ATP [cytosol] + H2O [cytosol] + Phosphatidylethanolamine (dihexadec-9enoyl, n-C16:1) [cytosol] => ADP [cytosol] + H+ [cytosol] + Phosphate [cytosol] + Phosphatidylethanolamine (dihexadec-9enoyl, n-C16:1) [periplasm]
   Genes: WP_029459111.1 or WP_052360280.1

54. Phosphatidylethanolamine transport via ABC system (n-C18:0, periplasm)
   ATP [cytosol] + H2O [cytosol] + Phosphatidylethanolamine (dioctadecanoyl, n-C18:0) [cytosol] => ADP [cytosol] + H+ [cytosol] + Phosphate [cytosol] + Phosphatidylethanolamine (dioctadecanoyl, n-C18:0) [periplasm]
   Genes: WP_029459111.1 or WP_052360280.1

55. Phosphatidylethanolamine transport via ABC system (n-C18:1, periplasm)
   ATP [cytosol] + H2O [cytosol] + Phosphatidylethanolamine (dioctadec-11-enoyl, n-C18:1) [cytosol] => ADP [cytosol] + H+ [cytosol] + Phosphate [cytosol] + Phosphatidylethanolamine (dioctadec-11-enoyl, n-C18:1) [periplasm]
   Genes: WP_029459111.1 or WP_052360280.1

56. Phosphatidylglycerol transport via ABC system (n-C12:0, periplasm)
   ATP [cytosol] + H2O [cytosol] + Phosphatidylglycerol (didodecanoyl, n-C12:0) [cytosol] => ADP [cytosol] + H+ [cytosol] + Phosphate [cytosol] + Phosphatidylglycerol (didodecanoyl, n-C12:0) [periplasm]
   Genes: WP_029459111.1

57. Phosphatidylglycerol transport via ABC system (n-C14:0, periplasm)
   ATP [cytosol] + H2O [cytosol] + Phosphatidylglycerol (ditetradecanoyl, n-C14:0) [cytosol] => ADP [cytosol] + H+ [cytosol] + Phosphate [cytosol] + Phosphatidylglycerol (ditetradecanoyl, n-C14:0) [periplasm]
   Genes: WP_029459111.1

58. Phosphatidylglycerol transport via ABC system (n-C14:1, periplasm)
   ATP [cytosol] + H2O [cytosol] + Phosphatidylglycerol (ditetradec-7-enoyl, n-C14:1) [cytosol] => ADP [cytosol] + H+ [cytosol] + Phosphate [cytosol] + Phosphatidylglycerol (ditetradec-7-enoyl, n-C14:1) [periplasm]
   Genes: WP_029459111.1

59. Phosphatidylglycerol transport via ABC system (n-C16:0, periplasm)
   ATP [cytosol] + H2O [cytosol] + Phosphatidylglycerol (dihexadecanoyl, n-C16:0) [cytosol] => ADP [cytosol] + H+ [cytosol] + Phosphate [cytosol] + Phosphatidylglycerol (dihexadecanoyl, n-C16:0) [periplasm]
   Genes: WP_029459111.1

60. Phosphatidylglycerol transport via ABC system (n-C16:1, periplasm)
   ATP [cytosol] + H2O [cytosol] + Phosphatidylglycerol (dihexadec-9-enoyl, n-C16:1) [cytosol] => ADP [cytosol] + H+ [cytosol] + Phosphate [cytosol] + Phosphatidylglycerol (dihexadec-9-enoyl, n-C16:1) [periplasm]
   Genes: WP_029459111.1

61. Phosphatidylglycerol transport via ABC system (n-C18:0, periplasm)
   ATP [cytosol] + H2O [cytosol] + Phosphatidylglycerol (dioctadecanoyl, n-C18:0) [cytosol] => ADP [cytosol] + H+ [cytosol] + Phosphate [cytosol] + Phosphatidylglycerol (dioctadecanoyl, n-C18:0) [periplasm]
   Genes: WP_029459111.1

62. Phosphatidylglycerol transport via ABC system (n-C18:1, periplasm)
   ATP [cytosol] + H2O [cytosol] + Phosphatidylglycerol (dioctadec-11-enoyl, n-C18:1) [cytosol] => ADP [cytosol] + H+ [cytosol] + Phosphate [cytosol] + Phosphatidylglycerol (dioctadec-11-enoyl, n-C18:1) [periplasm]
   Genes: WP_029459111.1

63. Phosphatidylglycerophosphate transport via ABC system (n-C12:0, periplasm)
   ATP [cytosol] + H2O [cytosol] + Phosphatidylglycerophosphate (didodecanoyl, n-C12:0) [cytosol] => ADP [cytosol] + H+ [cytosol] + Phosphate [cytosol] + Phosphatidylglycerophosphate (didodecanoyl, n-C12:0) [periplasm]
   Genes: WP_029459111.1 or WP_052360280.1

64. Phosphatidylglycerophosphate transport via ABC system (n-C14:0, periplasm)
   ATP [cytosol] + H2O [cytosol] + Phosphatidylglycerophosphate (ditetradecanoyl, n-C14:0) [cytosol] => ADP [cytosol] + H+ [cytosol] + Phosphate [cytosol] + Phosphatidylglycerophosphate (ditetradecanoyl, n-C14:0) [periplasm]
   Genes: WP_029459111.1

65. Phosphatidylglycerophosphate transport via ABC system (n-C14:1, periplasm)
   ATP [cytosol] + H2O [cytosol] + Phosphatidylglycerophosphate (ditetradec-7-enoyl, n-C14:1) [cytosol] => ADP [cytosol] + H+ [cytosol] + Phosphate [cytosol] + Phosphatidylglycerophosphate (ditetradec-7-enoyl, n-C14:1) [periplasm]
   Genes: WP_029459111.1

66. Phosphatidylglycerophosphate transport via ABC system (n-C16:0, periplasm)
   ATP [cytosol] + H2O [cytosol] + Phosphatidylglycerophosphate (dihexadecanoyl, n-C16:0) [cytosol] => ADP [cytosol] + H+ [cytosol] + Phosphate [cytosol] + Phosphatidylglycerophosphate (dihexadecanoyl, n-C16:0) [periplasm]
   Genes: WP_029459111.1 or WP_052360280.1

67. Phosphatidylglycerophosphate transport via ABC system (n-C16:1, periplasm)
   ATP [cytosol] + H2O [cytosol] + Phosphatidylglycerophosphate (dihexadec-9-enoyl, n-C16:1) [cytosol] => ADP [cytosol] + H+ [cytosol] + Phosphate [cytosol] + Phosphatidylglycerophosphate (dihexadec-9-enoyl, n-C16:1) [periplasm]
   Genes: WP_029459111.1 or WP_052360280.1

68. Phosphatidylglycerophosphate transport via ABC system (n-C18:0, periplasm)
   ATP [cytosol] + H2O [cytosol] + Phosphatidylglycerophosphate (dioctadecanoyl, n-C18:0) [cytosol] => ADP [cytosol] + H+ [cytosol] + Phosphate [cytosol] + Phosphatidylglycerophosphate (dioctadecanoyl, n-C18:0) [periplasm]
   Genes: WP_029459111.1 or WP_052360280.1

69. Phosphatidylglycerophosphate transport via ABC system (n-C18:1, periplasm)
   ATP [cytosol] + H2O [cytosol] + Phosphatidylglycerophosphate (dioctadec-11-enoyl, n-C18:1) [cytosol] => ADP [cytosol] + H+ [cytosol] + Phosphate [cytosol] + Phosphatidylglycerophosphate (dioctadec-11-enoyl, n-C18:1) [periplasm]
   Genes: WP_029459111.1 or WP_052360280.1

70. H+/Propionate symporter (periplasm)
   H+ [periplasm] + Propionate (n-C3:0) [periplasm] => H+ [cytosol] + Propionate (n-C3:0) [cytosol]

71. L-Prolinylglycine (Pro-Gly) transport via ABC system (periplasm)
   ATP [cytosol] + H2O [cytosol] + L-Prolinylglycine [periplasm] => ADP [cytosol] + H+ [cytosol] + Phosphate [cytosol] + L-Prolinylglycine [cytosol]
   Genes: WP_029457111.1 and WP_029460734.1 and WP_029460735.1 and WP_029460926.1 and WP_052360003.1

72. Putrescine transport via ABC system (periplasm), EC 3.6.3.31
   ATP [cytosol] + H2O [cytosol] + Putrescine [periplasm] => ADP [cytosol] + H+ [cytosol] + Phosphate [cytosol] + Putrescine [cytosol]
   Genes: WP_029458758.1

73. Salmochelin S4 transport via ABC system periplasm
   ATP [cytosol] + H2O [cytosol] + Salmochelin-S4 [cytosol] => ADP [cytosol] + H+ [cytosol] + Phosphate [cytosol] + Salmochelin-S4 [periplasm]

74. D Tartrate facilitated transport periplasm
   D-tartrate [periplasm] <=> D-tartrate [cytosol]

75. Taurine transport via ABC system (periplasm), EC 3.6.3.36
   ATP [cytosol] + H2O [cytosol] + Taurine [periplasm] => ADP [cytosol] + H+ [cytosol] + Phosphate [cytosol] + Taurine [cytosol]
   Genes: WP_029459385.1 and WP_029459982.1 and WP_052360145.1

76. L-threonine transport via ABC system (periplasm)
   ATP [cytosol] + H2O [cytosol] + L-Threonine [periplasm] => ADP [cytosol] + H+ [cytosol] + Phosphate [cytosol] + L-Threonine [cytosol]
   Genes: (WP_029456855.1 and WP_029456856.1 and WP_029456857.1 and WP_029458822.1 and WP_029460071.1) or (WP_029456856.1 and WP_029458819.1 and WP_029458820.1 and WP_029458823.1 and WP_029459652.1)

77. UHBZ1t LPAREN pp RPAREN
   H+ [periplasm] + 4-Hydroxybenzoate [periplasm] <=> 4-Hydroxybenzoate [cytosol] + H+ [cytosol]

78. L-valine transport via ABC system (periplasm)
   ATP [cytosol] + H2O [cytosol] + L-Valine [periplasm] => ADP [cytosol] + H+ [cytosol] + Phosphate [cytosol] + L-Valine [cytosol]
   Genes: (WP_029456854.1 and WP_029456856.1 and WP_029458820.1 and WP_029458822.1 and WP_043785986.1) or (WP_029456855.1 and WP_029456856.1 and WP_029456857.1 and WP_029458822.1 and WP_029460071.1) or (WP_029456856.1 and WP_029458819.1 and WP_029458820.1 and WP_029458823.1 and WP_029459652.1) or (WP_029460302.1 and WP_029460304.1 and WP_029460305.1 and WP_052360258.1 and WP_084158873.1)

79. L-arabinose transport via proton symport (periplasm)
   L-Arabinose [periplasm] + H+ [periplasm] <=> L-Arabinose [cytosol] + H+ [cytosol]

80. L-arabinose transport via proton antiport (periplasm)
   L-Arabinose [cytosol] + H+ [periplasm] => H+ [cytosol] + L-Arabinose [periplasm]
   Genes: WP_052359979.1

81. Citrate transport via succinate antiport (periplasm)
   Succinate [cytosol] + Citrate [periplasm] => Citrate [cytosol] + Succinate [periplasm]
   Genes: WP_029457223.1 or WP_029458057.1

82. Succinate transport via proton symport (2 H) (periplasm)
   2 H+ [periplasm] + Succinate [periplasm] => 2 H+ [cytosol] + Succinate [cytosol]
   Genes: WP_029457694.1

83. Tartrate/succinate antiporter (periplasm)
   Succinate [cytosol] + L-tartrate [periplasm] <=> L-tartrate [cytosol] + Succinate [periplasm]
   Genes: WP_029458057.1

84. L-cysteine uptake via ABC system (periplasm), EC 3.6.3.21
   ATP [cytosol] + H2O [cytosol] + L-Cysteine [periplasm] => ADP [cytosol] + L-Cysteine [cytosol] + H+ [cytosol] + Phosphate [cytosol]
   Genes: WP_029457534.1 and WP_029458543.1 and WP_029459851.1

85. L-cysteine export via facilitated transport
   L-Cysteine [cytosol] => L-Cysteine [periplasm]
   Genes: WP_029458916.1

86. Indole transport via proton symport, irreversible (periplasm)
   H+ [cytosol] + Indole [cytosol] => H+ [periplasm] + Indole [periplasm]
   Genes: WP_029459937.1 or WP_029460372.1 or (WP_029460372.1 and WP_029460373.1)

87. Indole transport via proton symport, reversible (periplasm)
   H+ [periplasm] + Indole [periplasm] <=> H+ [cytosol] + Indole [cytosol]

88. Lactose transport via proton aniport (periplasm)
   Lactose [cytosol] + H+ [periplasm] => H+ [cytosol] + Lactose [periplasm]
   Genes: WP_052359979.1

89. Lactose transport via proton symport (periplasm)
   H+ [periplasm] + Lactose [periplasm] <=> H+ [cytosol] + Lactose [cytosol]

90. L-lysine transport via ABC system (periplasm), EC 3.6.3.21
   ATP [cytosol] + H2O [cytosol] + L-Lysine [periplasm] => ADP [cytosol] + H+ [cytosol] + L-Lysine [cytosol] + Phosphate [cytosol]
   Genes: WP_029458543.1 and WP_029460086.1

91. L-lysine transport out via proton antiport (cytoplasm to periplasm)
   L-Lysine [cytosol] + H+ [periplasm] => H+ [cytosol] + L-Lysine [periplasm]
   Genes: WP_029459646.1

92. Melibiose transport in via symport (periplasm)
   H+ [periplasm] + Melibiose [periplasm] => H+ [cytosol] + Melibiose [cytosol]

93. Melibiose transport in via antiport (periplasm)
   Melibiose [cytosol] + H+ [periplasm] => H+ [cytosol] + Melibiose [periplasm]
   Genes: WP_052359979.1

Subsystem: Transport, Inner Membrane